Regulon: LOC103830156 targets
Species: Brassica rapa
Database: PlantRegMap

Genes with the motif in their promoter (1514):
TRNAM-CAU, LOC103845051, LOC103864535, LOC103870755, LOC103832557, LOC103863684, LOC103833790, LOC103836575, LOC103843840, LOC103848244, LOC103865752, LOC103837198, LOC103852630, LOC103853787, LOC103856811, LOC103874081, LOC103863936, LOC103842586, LOC103854589, LOC103868357, LOC103857749, LOC103840473, LOC103853655, LOC103867811, LOC103868405,
LOC103850721, LOC103863364, LOC103837145, LOC103830154, LOC103857566, LOC103872699, LOC103860498, LOC103841599, LOC103848377, LOC103850159, LOC103856870, LOC103846786, LOC103845519, LOC103827891, LOC103841834, LOC103871021, LOC103829104, LOC103851729, LOC103866549, LOC103873350, LOC103828322, LOC103841987, LOC103875071, LOC103847552, LOC103848261,
LOC103857907, LOC103829818, TRNAF-GAA, LOC103851810, LOC103833267, LOC103840123, LOC103848100, LOC103845885, LOC103865852, LOC103848568, LOC103849832, LOC103873416, LOC103864414, LOC103851898, LOC103845788, LOC103870167, LOC103851667, LOC103857692, LOC103864276, LOC103867463, LOC103850209, LOC103829379, LOC103873167, LOC103860964, LOC103867233,
LOC103835304, LOC103838335, LOC103854643, LOC103836843, LOC103866482, LOC103849296, LOC103874469, LOC103838910, LOC103847385, LOC103845795, LOC103865774, LOC103853552, LOC103863891, LOC103852717, LOC103830682, LOC103871556, LOC103874488, LOC103854806, LOC103860186, LOC103829623, LOC103859357, LOC103850845, LOC103850712, LOC103870512, LOC103864555,
LOC103847564, LOC103851952, LOC103865243, LOC103861797, LOC103867840, LOC103867063, LOC103829387, LOC103863045, LOC103832407, LOC103869481, LOC103839834, LOC103849612, LOC103831467, LOC103844165, LOC103861203, LOC103840094, LOC103840696, LOC103848114, LOC103844412, LOC103848166, LOC103836474, LOC103837487, LOC103850152, LOC103859963, LOC103874361,
LOC103850962, LOC103843768, LOC103831329, LOC103851475, LOC103832664, LOC103850918, LOC103869538, LOC103839371, LOC103828664, LOC103843408, LOC103842351, LOC103851453, LOC103844850, LOC103840684, LOC103841718, LOC103855789, LOC103836314, LOC103851193, LOC103848386, LOC103870937, LOC103857387, LOC103853193, LOC103872235, LOC103830435, LOC103830300,
LOC103874927, LOC103871795, LOC103859686, LOC103857690, LOC103859818, LOC103871196, LOC103836163, LOC103841726, LOC103827515, LOC103841458, LOC103848899, LOC103828766, LOC103835333, LOC103858691, LOC103861158, LOC103859223, LOC103868477, LOC103863496, LOC103842294, LOC103858440, LOC103855184, LOC103834366, LOC103829691, LOC103872540, LOC103859533,
LOC103839739, LOC103835263, LOC103862938, LOC103857779, LOC103837335, LOC103861633, LOC103835017, LOC103843659, LOC103872124, LOC103858287, LOC103869522, LOC103832231, LOC103848545, LOC103865138, LOC103856912, LOC103830456, LOC103829191, LOC103864162, LOC103836241, LOC103868043, LOC103834856, LOC103867446, LOC103863323, LOC103864280, LOC103847520,
LOC103864577, LOC103853384, LOC103847517, LOC103857301, LOC103835245, LOC103851748, LOC103846094, LOC103846452, LOC103874737, LOC103858994, LOC103856524, LOC103873816, LOC103874105, LOC103834349, LOC103830079, LOC103831660, LOC103832556, LOC103840476, LOC103863331, LOC103866236, LOC103873009, LOC103842108, LOC103839128, LOC103838382, LOC103873542,
LOC103867941, LOC103857958, LOC103865827, LOC103859163, LOC103865460, LOC103865073, LOC103852096, LOC103852780, LOC103833426, LOC103840869, LOC103861363, LOC103869723, LOC103837976, LOC103871667, LOC103874642, LOC103847562, LOC103853478, LOC103864416, LOC103847480, LOC103833718, LOC103841524, LOC103853094, LOC103846511, LOC103831482, LOC103858955,
LOC103865856, LOC103873781, LOC103828960, LOC103829007, LOC103851781, LOC103830554, LOC103849921, LOC103860184, LOC103837799, LOC103872472, LOC103872134, LOC103862592, LOC103847263, LOC103852374, LOC103846532, LOC103857478, LOC103858898, LOC103838892, LOC103841818, LOC103834617, LOC103839159, LOC103871387, LOC103868717, LOC103868136, LOC103851234,
LOC103852668, LOC103840741, LOC103850925, LOC103839027, LOC103837760, LOC103854559, LOC103838328, LOC103838297, LOC103830240, LOC103859012, LOC103855858, LOC103860892, LOC103842352, LOC103841555, LOC103839850, LOC103837658, LOC103835798, LOC103872008, LOC103856184, LOC103874381, LOC103866041, LOC103855435, TRNAV-GAC, LOC103861893, LOC103846739,
LOC103852989, LOC103843643, LOC103848932, LOC103858748, LOC103845432, LOC103835035, LOC103869449, LOC103872009, LOC103874175, LOC103863116, LOC103858945, LOC103844941, LOC103827692, LOC103838317, LOC103838315, LOC103848484, LOC103872480, LOC103864329, LOC103835565, LOC103860201, LOC103830640, LOC103861949, LOC103842971, LOC103850996, LOC103864611,
LOC103867719, LOC103872638, LOC103833169, LOC103868096, LOC103834117, LOC103840880, LOC103861153, LOC103870501, LOC103856015, LOC103836412, LOC103844542, LOC103873824, LOC103858903, LOC103835804, LOC103836480, LOC103854829, LOC103842252, LOC103836228, LOC103844966, LOC103848635, LOC103868232, LOC103871205, LOC103862347, LOC103864228, LOC103840627,
LOC103873711, LOC103846101, LOC103873051, LOC103874226, LOC103831190, LOC103838299, LOC103841448, LOC103847585, LOC103841424, LOC103829885, LOC103847636, LOC103865427, LOC103866251, LOC103841957, LOC103843316, LOC103864936, LOC103838775, LOC103830151, LOC103849646, LOC103834474, LOC103866008, LOC103850733, LOC103851666, LOC103831009, LOC103848634,
LOC103873603, LOC103858450, LOC103857565, LOC103873602, LOC103843594, LOC103855532, LOC103854834, LOC103836670, LOC103874824, LOC103857437, LOC103838355, LOC103861527, LOC103829127, LOC103855217, LOC103833402, LOC103848285, LOC103859692, LOC103858336, LOC103867633, LOC103859893, LOC103853204, LOC103844264, LOC103828238, LOC103868731, LOC103849450,
LOC103861834, LOC103847531, LOC103836302, LOC103846350, LOC103864914, LOC103861642, LOC103864293, LOC103857017, LOC103874396, LOC103860312, LOC103839343, LOC103860919, LOC103835592, LOC103859348, LOC103869161, LOC103857003, LOC103856904, LOC103865436, LOC103846740, LOC103852279, LOC103854734, LOC103855983, LOC103856235, LOC103832283, LOC103856623,
LOC103854230, LOC103847106, LOC103863570, LOC103871823, LOC103833658, LOC103836368, LOC103856950, LOC103835241, LOC103870247, LOC103845178, LOC103827778, LOC103870155, LOC103857214, LOC103851694, LOC103867509, LOC103840333, LOC103857948, LOC103862183, LOC103875277, LOC103850204, LOC103871710, LOC103852353, LOC103870458, LOC103842724, LOC103874432,
LOC103836618, LOC103870754, LOC103837239, LOC103868716, LOC103855824, LOC103873836, LOC103839571, LOC103860149, LOC103838222, LOC103841559, LOC103856948, LOC103858960, LOC103831744, LOC103851147, LOC103862015, LOC103842494, LOC103833946, LOC103841721, LOC103839947, LOC103847948, LOC103861804, LOC103870089, LOC103853749, LOC103858233, LOC103862279,
LOC103851523, LOC103856814, LOC103837157, LOC103839280, LOC103869786, LOC103843988, LOC103850944, LOC103849739, LOC103835399, LOC103841073, LOC103829492, LOC103831864, LOC103860770, LOC103862953, LOC103840411, LOC103861446, LOC103875426, LOC103854322, LOC103851663, LOC103843760, LOC103855997, LOC103866311, LOC103874940, LOC103851931, LOC103860000,
LOC103829334, LOC103836830, LOC103859633, LOC103859107, LOC103834675, LOC103874467, LOC103856929, LOC103854328, LOC103834766, LOC103852251, LOC103843551, LOC103842627, LOC103833630, LOC103865379, LOC103869724, TRNAR-ACG, TRNAA-CGC, LOC103874781, LOC103841594, LOC103855594, LOC103874534, LOC103841520, LOC103863757, LOC103835114, LOC103833427,
LOC103854934, LOC103839126, LOC103873535, LOC103835093, LOC103831709, LOC103865478, LOC103839415, LOC103861685, LOC103859642, LOC103857455, LOC103839456, LOC103829914, LOC103855914, LOC103866744, LOC103859027, LOC103854578, LOC103846947, LOC103850562, LOC103854415, LOC103861519, LOC103839857, LOC103849402, LOC103849262, LOC103832408, LOC103863352,
LOC103848173, LOC103833228, LOC103861944, LOC103832103, LOC103857138, LOC103834950, LOC103855823, LOC103847758, LOC103835244, LOC103861425, LOC103864017, LOC103850907, LOC103854759, LOC103829008, LOC103866254, LOC103841273, LOC103841597, TRNAL-AAG, LOC103851820, LOC103875031, LOC103872669, LOC103872317, LOC103868119, LOC103836702, LOC103847738,
LOC103846969, LOC103840453, LOC103861187, LOC103865324, LOC103841177, LOC103832267, LOC103867834, LOC103829280, LOC103855956, LOC103857434, LOC103863878, LOC103830952, LOC103844874, LOC103831443, LOC103839208, TRNAD-GUC, LOC103856410, LOC103854835, LOC103838469, LOC103851544, LOC103838143, LOC103838535, LOC103869316, LOC103832871, LOC103852039,
LOC103839486, LOC103848452, LOC103839355, LOC103864349, LOC103874646, LOC103831381, LOC103836851, LOC103845856, LOC103848737, LOC103851365, LOC103848348, LOC103858991, LOC103847174, LOC103844916, LOC103829043, LOC103868630, LOC103834097, LOC103831420, LOC103836329, LOC103836454, LOC103829491, LOC103834278, LOC103827757, LOC103865964, LOC103855817,
LOC103871484, LOC103843693, LOC103831623, LOC103851190, LOC103830465, LOC103875445, LOC103836497, LOC103865450, LOC103850528, LOC103875367, LOC103860869, LOC103871024, LOC103853548, LOC103870917, LOC103843441, LOC103869812, LOC103866441, LOC103846061, LOC103875076, LOC103838128, LOC103841592, LOC103839960, LOC103843727, LOC103828959, LOC103867012,
LOC103872372, LOC103852896, LOC103855949, LOC103843615, LOC103831131, LOC103870195, LOC103862873, LOC103864858, LOC103859298, LOC103829624, LOC103867960, LOC103851793, LOC103859390, LOC103846277, LOC103857098, LOC103845198, LOC103856998, LOC103853407, LOC103851693, LOC103840334, LOC103854192, LOC103859735, LOC103851227, LOC103849243, LOC103848669,
LOC103840742, LOC103833299, LOC103858706, LOC103859866, LOC103836443, LOC103864520, LOC103838649, LOC103841683, LOC103833990, LOC103839008, LOC103834638, LOC103846105, LOC103862831, LOC103850344, LOC103866340, LOC103828092, LOC103832424, LOC103838998, LOC103866481, LOC103840450, LOC103854094, LOC103873182, LOC103865732, LOC103870614, LOC103832679,
LOC103837885, LOC103871399, LOC103855945, LOC103863285, LOC103860907, LOC103841435, LOC103865826, LOC103828224, LOC103845666, LOC103869908, LOC103833231, LOC103831062, LOC103874405, LOC103831350, LOC103860173, LOC103833213, LOC103837321, LOC103839967, LOC103867454, LOC103831575, LOC103869800, LOC103862975, LOC103835892, LOC103870593, LOC103836252,
LOC103865421, LOC103865163, LOC103862876, LOC103838019, LOC103839679, LOC103838086, LOC103835522, LOC103833209, LOC103845816, LOC103841503, LOC103837281, LOC103828269, LOC103841659, LOC103834963, LOC103872453, LOC103828913, LOC103853336, LOC103871228, LOC103861247, LOC103841568, LOC103836773, LOC103834071, LOC103866410, LOC103867259, LOC103873767,
LOC103864360, LOC103837761, LOC103862331, LOC103861887, LOC103840917, LOC103858974, LOC103842599, LOC103859641, LOC103844216, LOC103857479, LOC103859450, LOC103868900, LOC103839078, LOC103874980, LOC103843167, LOC103834360, LOC103831429, LOC103850128, LOC103857609, LOC103863046, LOC103850769, LOC103859261, LOC103853874, LOC103838057, LOC103873719,
LOC103841211, LOC103852696, LOC103866557, LOC103839453, LOC103863340, LOC103843068, LOC103833665, LOC103860832, LOC103834070, LOC103855100, LOC103859349, LOC103869987, LOC103851863, LOC103865074, LOC103856001, LOC103870532, LOC103840848, LOC103875151, LOC103835758, LOC103853378, LOC103855797, LOC103844433, LOC103843605, LOC103870114, LOC103856697,
LOC103865601, LOC103827871, LOC103856533, LOC103849734, LOC103866222, LOC103854493, LOC103873428, LOC103861058, LOC103853800, LOC103852912, LOC103867452, LOC103834413, LOC103834093, LOC103865557, LOC103847908, LOC103846997, LOC103843200, LOC103847655, LOC103854833, LOC103863015, LOC103866916, LOC103865790, LOC103845529, LOC103872400, LOC103866054,
LOC103856137, LOC103868931, LOC103868182, LOC103865230, LOC103871662, LOC103845214, LOC103868491, LOC103865010, LOC103830785, LOC103864853, LOC103867359, LOC103860629, LOC103844386, LOC103843559, LOC103848786, LOC103869702, LOC103835807, LOC103848213, LOC103862528, LOC103862647, LOC103869011, LOC103850272, LOC103853491, LOC103856152, LOC103836801,
TRNAC-GCA, LOC103864894, LOC103861897, LOC103845783, LOC103849799, LOC103861472, LOC103872200, LOC103831766, LOC103836251, LOC103854483, LOC103862972, LOC103861632, LOC103853149, LOC103863673, LOC103842600, LOC103847537, LOC103857440, LOC103851297, LOC103872460, LOC103873422, LOC103835395, LOC103850604, LOC103872812, LOC103845363, LOC103863890,
LOC103870707, LOC103859445, LOC103870308, LOC103838949, LOC103833824, LOC103836367, LOC103856375, LOC103845945, LOC103840175, LOC103831435, LOC103837901, LOC103859553, LOC103855943, LOC103849271, LOC103855264, LOC103850980, LOC103868181, LOC103865418, LOC103846556, LOC103845329, LOC103831941, LOC103867625, LOC103866368, LOC103833697, LOC103868527,
LOC103841021, LOC103853376, LOC103864000, LOC103870007, LOC103848260, LOC103852280, LOC103842890, LOC103852803, LOC103859343, LOC103874471, LOC103855695, LOC103855122, LOC103851224, LOC103850587, LOC103853006, LOC103848233, LOC103851877, LOC103851025, LOC103870389, LOC103829268, LOC103830158, TRNAR-UCU, LOC103864841, LOC103864460, LOC103861766,
LOC103836040, LOC103839024, LOC103871576, LOC103835394, LOC103849902, LOC103861273, LOC103831436, LOC103850979, LOC103845261, LOC103848473, LOC103869813, LOC103829393, LOC103837375, LOC103865209, LOC103851571, LOC103847676, LOC103850916, LOC103848974, LOC103836120, LOC103851161, LOC103840104, LOC103856287, LOC103827597, LOC103837753, LOC103863355,
LOC103834156, LOC103835039, LOC103860059, LOC103843172, LOC103835056, LOC103867800, LOC103856732, LOC103873982, LOC103831268, LOC103849638, LOC103875321, LOC103835992, LOC103827792, LOC103844496, LOC103848444, LOC103858111, LOC103873962, LOC103844649, LOC103845934, LOC103828540, LOC103871341, LOC103865173, LOC103856383, LOC103864855, LOC103856855,
LOC103858090, LOC103860465, LOC103835319, LOC103841544, LOC103860773, LOC103829057, LOC103867322, LOC103869345, LOC103864438, LOC103868615, LOC103846147, LOC103830395, LOC103834497, LOC103841735, LOC103846093, LOC103837485, LOC103832371, TRNAN-GUU, TRNAK-CUU, LOC103828626, LOC103870966, LOC103850392, LOC103874627, LOC103849762, LOC103843454,
LOC103839000, LOC103853801, LOC103840868, LOC103835246, LOC103847911, LOC103863577, LOC103843545, LOC103840068, LOC103855127, LOC103844804, LOC103872240, LOC103861200, LOC103872318, LOC103838991, LOC103854008, LOC103857821, LOC103829599, LOC103847383, LOC103845146, LOC103834048, LOC103829705, LOC103839350, LOC103846091, LOC103871468, LOC103834593,
LOC103828982, LOC103873283, TRNAT-AGU, LOC103865310, LOC103831149, LOC103828768, LOC103830421, LOC103843496, LOC103865886, LOC103871326, LOC103860141, TRNAW-CCA, LOC103863662, LOC103831354, LOC103864447, LOC103869817, LOC103867620, LOC103862108, LOC103871670, LOC103850506, LOC103830608, LOC103838235, LOC103837779, LOC103827574, LOC103849137,
LOC103853687, LOC103855716, LOC103843185, LOC103861178, LOC103831129, LOC103846222, LOC103871605, LOC103851704, LOC103872378, LOC103853951, LOC103873813, LOC103873345, LOC103830626, LOC103842645, TRNAR-UCG, LOC103846484, LOC103843492, LOC103850477, LOC103842414, LOC103829140, LOC103832242, LOC103853802, LOC103834403, LOC103861572, LOC103843098,
LOC103859093, LOC103841206, LOC103851162, LOC103869764, LOC103834490, LOC103841658, LOC103839428, LOC103839532, LOC103859043, LOC103841891, LOC103832196, LOC103832414, LOC103852747, LOC103838750, LOC103874549, LOC103851236, LOC103855521, LOC103844545, LOC103867110, LOC103874212, LOC103838876, LOC103864834, LOC103851222, LOC103865123, LOC103869625,
LOC103860749, LOC103838788, LOC103834566, LOC103827593, LOC103849840, LOC103864982, LOC103870939, LOC103835955, LOC103869599, LOC103841431, LOC103854836, LOC103862893, LOC103851914, LOC103838209, LOC103867843, LOC103838170, LOC103873340, LOC103844048, LOC103873265, LOC103832370, LOC103831914, LOC103843485, LOC103828212, LOC103830058, TRNAG-GCC,
LOC103850760, LOC103864077, LOC103830364, LOC103873364, LOC103830314, LOC103868526, LOC103828075, LOC103852958, LOC103853714, LOC103849512, LOC103874433, LOC103856875, LOC103840583, LOC103829448, LOC103829263, LOC103862729, LOC103869819, LOC103249160, LOC103859515, LOC103838311, LOC103838213, LOC103870732, LOC103844404, LOC103858620, LOC103829546,
LOC103831970, LOC103847507, LOC103873996, LOC103834844, LOC103859900, LOC103836828, LOC103832074, LOC103827720, LOC103870266, LOC103832687, LOC103857715, LOC103872147, LOC103862351, LOC103856951, LOC103841479, LOC103847208, LOC103839010, LOC103855504, LOC103846624, LOC103857754, LOC103830241, LOC103857423, LOC103831342, LOC103848450, LOC103870356,
LOC103846220, LOC103872167, LOC103845451, LOC103871971, LOC103858932, LOC103873434, LOC103850220, LOC103839602, LOC103851045, LOC103846441, LOC103841565, LOC103867693, LOC103847201, LOC103866595, LOC103865165, LOC103835767, LOC103841854, LOC103851036, LOC103874626, LOC103871309, LOC103834864, LOC103832326, LOC103860178, LOC103851332, LOC103834218,
LOC103858651, LOC103830794, LOC103842419, LOC103830183, LOC103856835, LOC103854360, LOC103852816, LOC103855818, LOC103870408, LOC103862401, LOC103870846, LOC103875270, LOC103832362, LOC103858937, LOC103865637, LOC103831390, LOC103850504, LOC103852041, LOC103870071, LOC103864638, LOC103854746, LOC103875082, LOC103860020, LOC103841249, LOC103846604,
LOC103851467, LOC103841725, LOC103862691, LOC103861639, LOC103843273, LOC103844573, LOC103848101, LOC103830683, LOC103851824, LOC103859350, LOC103839534, LOC103835480, LOC103835652, LOC103860137, LOC103862131, LOC103850273, LOC103830882, LOC103851655, LOC103860302, LOC103839328, LOC103870388, LOC103844308, LOC103864996, LOC103850402, LOC103831569,
LOC103828614, LOC103875245, LOC103863324, LOC103856928, LOC103842626, LOC103872160, LOC103851612, LOC103851135, LOC103866569, LOC103854096, LOC103861709, LOC103828627, LOC103831345, LOC103842693, LOC103839310, LOC103859290, LOC103872654, LOC103845242, LOC103856008, LOC103862994, LOC103874843, LOC103873352, LOC103871861, LOC103836470, LOC103842903,
LOC103841998, LOC103850289, LOC103873785, LOC103854234, LOC103837968, LOC103851508, LOC103862111, LOC103871663, LOC103829293, LOC103854729, LOC103867969, LOC103867447, LOC103855729, LOC103838632, LOC103866105, LOC103866975, LOC103856207, LOC103841408, LOC103833407, LOC103858019, LOC103850532, LOC103839749, LOC103837320, LOC103873587, LOC103836966,
LOC103838095, LOC103856830, LOC103836471, LOC103850761, LOC103851992, LOC103869180, LOC103868111, LOC103847625, LOC103843499, LOC103843138, LOC103857288, LOC103835115, LOC103829292, LOC103828038, LOC103866201, LOC103851922, LOC103862039, LOC103829516, TRNAG-UCC, LOC103840158, LOC103858078, LOC103830613, LOC103858724, LOC103862868, LOC103874443,
LOC103841973, LOC103841906, LOC103846662, LOC103846731, LOC103861267, LOC103828972, LOC103838190, LOC103830769, LOC103864516, LOC103831285, LOC103837186, LOC103832720, LOC103860567, LOC103857976, LOC103864898, LOC103833696, LOC103863809, LOC103830072, LOC103865396, LOC103829460, LOC103874981, LOC103832282, LOC103832261, LOC103868397, LOC103830398,
LOC103872971, LOC103831819, LOC103874867, LOC103851167, LOC103870611, LOC103874142, LOC103862293, LOC103870113, LOC103851473, LOC103865509, LOC103837861, LOC103852768, LOC103870779, LOC103840199, LOC103870173, LOC103841695, LOC103837355, LOC103845720, LOC103844866, LOC103834378, LOC103841830, LOC103840185, LOC103851930, LOC103846428, LOC103840813,
LOC103828219, LOC103863057, LOC103874877, LOC103872833, LOC103865998, LOC103852533, LOC103855635, LOC103873526, LOC103873108, LOC103849600, LOC103862889, LOC103866706, LOC103839643, LOC103863711, LOC103851772, LOC103837674, LOC103854573, LOC103836095, TRNAV-CAC, LOC103858747, LOC103847541, LOC103865967, LOC103832625, LOC103869866, LOC103842289,
LOC103858350, LOC103833030, LOC103854645, LOC103849726, LOC103851953, LOC103835949, LOC103859021, LOC103829110, LOC103846408, LOC103854379, LOC103855003, LOC103832626, LOC103856603, LOC103874621, LOC103837780, LOC103862030, LOC103857229, LOC103831450, LOC103872805, LOC103837219, LOC103838366, LOC103834287, LOC103837759, LOC103842881, LOC103835873,
LOC103835587, LOC103855877, LOC103834734, LOC103858708, LOC103854101, LOC103850062, LOC103830742, LOC103831418, LOC103867815, LOC103845749, LOC103860157, LOC103842765, LOC103847159, LOC103855029, LOC103853412, LOC103837390, LOC103855401, LOC103866568, LOC103828302, LOC103870358, LOC103835268, LOC103846631, LOC103860391, LOC103842501, LOC103865395,
LOC103873464, LOC103856997, LOC103843614, LOC103867152, LOC103868270, LOC103855175, LOC103874765, LOC103867364, LOC103863978, LOC103862470, LOC103830217, LOC103866724, LOC103863576, LOC103865122, LOC103855610, LOC103862653, LOC103847574, LOC103838590, LOC103837345, LOC103845077, LOC103869925, LOC103867692, LOC103848194, LOC103840879, LOC103848681,
LOC103837151, LOC103836578, LOC103870529, LOC103837882, LOC103855114, LOC103873442, LOC103867134, LOC103859467, LOC103852705, LOC103838596, LOC103868084, LOC103835661, LOC103866540, LOC103856885, LOC103858325, LOC103860146, LOC103846108, LOC103846379, LOC103845109, LOC103853982, LOC103864518, LOC103874590, LOC103874884, LOC103837104, LOC103831417,
LOC103859085, LOC103847366, LOC103861846, LOC103855426, LOC103831797, LOC103871845, LOC103859053, LOC103854974, LOC103856604, LOC103864593, LOC103857414, LOC103845759, LOC103833202, LOC103870309
